# Propanoate metabolism - Polynucleobacter sp. SHI2
KEGG pathway poly00640
Organism: Polynucleobacter sp. SHI2 (Prokaryotes > Bacteria > Betaproteobacteria > Polynucleobacter)
Derived from the reference map by orthology, which does not show that the pathway is active here.
Class: Metabolism > Carbohydrate metabolism

## Propanoyl-CoA metabolism, propanoyl-CoA => succinyl-CoA (module M00741, partly present)
Step 1: Propanoyl-CoA => (S)-Methylmalonyl-CoA. ATP + Propanoyl-CoA + HCO3- <=> ADP + Orthophosphate + (S)-Methylmalonyl-CoA (R01859, EC 6.4.1.3). Catalysed by propionyl-CoA carboxylase alpha subunit: PSHI2_11520; propionyl-CoA carboxylase beta subunit: PSHI2_11510.
Step 2: (S)-Methylmalonyl-CoA <=> (R)-Methylmalonyl-CoA. Reaction R02765. No gene is listed for this step.
Step 3: (R)-Methylmalonyl-CoA <=> Succinyl-CoA (R00833, EC 5.4.99.2). Catalysed by methylmalonyl-CoA mutase: PSHI2_11480.

## Further reactions
- Propenoyl-CoA <=> 3-Hydroxypropionyl-CoA. 3-Hydroxypropionyl-CoA <=> Propenoyl-CoA + H2O (R03045, EC 4.2.1.17). Catalysed by enoyl-CoA hydratase: PSHI2_09960.
- 3-Oxopropanoate => Acetyl-CoA. 3-Oxopropanoate + CoA + NAD+ <=> Acetyl-CoA + CO2 + NADH + H+ (R00705, EC 1.2.1.18, 1.2.1.27). Catalysed by malonate-semialdehyde dehydrogenase (acetylating) / methylmalonate-semialdehyde dehydrogenase: mmsA-1 (PSHI2_06610).
- 3-Oxopropanoate => Acetyl-CoA. 3-Oxopropanoate + CoA + NADP+ <=> Acetyl-CoA + CO2 + NADPH + H+ (R00706, EC 1.2.1.18). Catalysed by malonate-semialdehyde dehydrogenase (acetylating) / methylmalonate-semialdehyde dehydrogenase: mmsA-1.
- (Z)-But-2-ene-1,2,3-tricarboxylate <=> (2S,3R)-3-Hydroxybutane-1,2,3-tricarboxylate. (2S,3R)-3-Hydroxybutane-1,2,3-tricarboxylate <=> (Z)-But-2-ene-1,2,3-tricarboxylate + H2O (R04425, EC 4.2.1.99). Catalysed by aconitate hydratase 2 / 2-methylisocitrate dehydratase: acnB (PSHI2_10410).
- (2S,3R)-3-Hydroxybutane-1,2,3-tricarboxylate <=> Succinate. (2S,3R)-3-Hydroxybutane-1,2,3-tricarboxylate <=> Pyruvate + Succinate (R00409, EC 4.1.3.30). Catalysed by isocitrate/methylisocitrate lyase: aceA (PSHI2_08620).
- Propanoyl-CoA <=> Propionyladenylate. Propionyladenylate + CoA <=> AMP + Propanoyl-CoA (R00926, EC 6.2.1.1, 6.2.1.17). Catalysed by acetyl-CoA synthetase: acsA (PSHI2_14050); propionyl-CoA synthetase: prpE (PSHI2_06750).
- Propionyladenylate <=> Propanoate. ATP + Propanoate <=> Diphosphate + Propionyladenylate (R01354, EC 6.2.1.1, 6.2.1.17). Catalysed by acetyl-CoA synthetase: acsA; propionyl-CoA synthetase: prpE.
- Enzyme N6-(dihydrolipoyl)lysine => Enzyme N6-(lipoyl)lysine. Enzyme N6-(dihydrolipoyl)lysine + NAD+ <=> Enzyme N6-(lipoyl)lysine + NADH + H+ (R07618, EC 1.8.1.4). Catalysed by dihydrolipoyl dehydrogenase: PSHI2_10240, odhL (PSHI2_16290).
- Propanoate <=> Propanoyl phosphate. ATP + Propanoate <=> ADP + Propanoyl phosphate (R01353, EC 2.7.2.1). Catalysed by acetate kinase: ackA (PSHI2_16610).
- Acetyl-CoA => Malonyl-CoA. ATP + Acetyl-CoA + HCO3- <=> ADP + Orthophosphate + Malonyl-CoA (R00742, EC 6.4.1.2). Catalysed by acetyl-CoA carboxylase, biotin carboxylase subunit: accC (PSHI2_02240); acetyl-CoA carboxylase carboxyl transferase subunit alpha: accA (PSHI2_16050); acetyl-CoA carboxylase carboxyl transferase subunit beta: accD (PSHI2_12730); acetyl-CoA carboxylase biotin carboxyl carrier protein: accB (PSHI2_02250).
- Malonyl-CoA => Acetyl-CoA. Malonyl-CoA <=> Acetyl-CoA + CO2 (R00233, EC 4.1.1.9). Catalysed by malonyl-CoA decarboxylase: PSHI2_05610.
- (S)-Methylmalonate semialdehyde => Propanoyl-CoA. (S)-Methylmalonate semialdehyde + CoA + NAD+ <=> Propanoyl-CoA + CO2 + NADH + H+ (R00935, EC 1.2.1.27). Catalysed by malonate-semialdehyde dehydrogenase (acetylating) / methylmalonate-semialdehyde dehydrogenase: mmsA-1.
- Succinate <=> Succinyl-CoA. ATP + Succinate + CoA <=> ADP + Orthophosphate + Succinyl-CoA (R00405, EC 6.2.1.5). Catalysed by succinyl-CoA synthetase alpha subunit: sucD (PSHI2_21060); succinyl-CoA synthetase beta subunit: sucC (PSHI2_21070).
